Lipid metabolism > fatty acid biosynthesis > endoplasmic reticulum-localized fatty acid elongase (FAE) system > fatty acid elongation complex
Oryza brachyantha, MapMan bin assignment (PLAZA 5.0)

Identifier: 5.1.6.1
Parent bin: Lipid metabolism > fatty acid biosynthesis > endoplasmic reticulum-localized fatty acid elongase (FAE) system
Child terms with annotated genes: Lipid metabolism > fatty acid biosynthesis > endoplasmic reticulum-localized fatty acid elongase (FAE) system > fatty acid elongation complex > 3-ketoacyl-CoA reductase (KCR) (7); Lipid metabolism > fatty acid biosynthesis > endoplasmic reticulum-localized fatty acid elongase (FAE) system > fatty acid elongation complex > 3-hydroxyacyl-CoA dehydratase (HCD) (2); Lipid metabolism > fatty acid biosynthesis > endoplasmic reticulum-localized fatty acid elongase (FAE) system > fatty acid elongation complex > enoyl-CoA reductase (ECR) (1); Lipid metabolism > fatty acid biosynthesis > endoplasmic reticulum-localized fatty acid elongase (FAE) system > fatty acid elongation complex > condensing enzyme activities (20)

Lipid metabolism > fatty acid biosynthesis > endoplasmic reticulum-localized fatty acid elongase (FAE) system > fatty acid elongation complex > 3-ketoacyl-CoA reductase (KCR) (7):
OB04G23780 OB06G20560 OB04G23790 OB06G20550 OB02G30280 OB11G19340 OB04G10680

Lipid metabolism > fatty acid biosynthesis > endoplasmic reticulum-localized fatty acid elongase (FAE) system > fatty acid elongation complex > 3-hydroxyacyl-CoA dehydratase (HCD) (2):
- LOC102717559 (very-long-chain (3R)-3-hydroxyacyl-CoA dehydratase PASTICCINO 2A)
- OB01G13190

Lipid metabolism > fatty acid biosynthesis > endoplasmic reticulum-localized fatty acid elongase (FAE) system > fatty acid elongation complex > enoyl-CoA reductase (ECR) (1):
LOC102717286

Lipid metabolism > fatty acid biosynthesis > endoplasmic reticulum-localized fatty acid elongase (FAE) system > fatty acid elongation complex > condensing enzyme activities (20):
- LOC102709741 (3-ketoacyl-CoA synthase 11-like)
- LOC102710028 (3-ketoacyl-CoA synthase 11-like)
- LOC102711594 (3-ketoacyl-CoA synthase 5-like)
- LOC102713828 (3-ketoacyl-CoA synthase 6-like)
- LOC102714613 (3-ketoacyl-CoA synthase 11-like)
- LOC102715248 (3-ketoacyl-CoA synthase 20-like)
- LOC102720462 (3-ketoacyl-CoA synthase 12-like)
- OB01G28030
- OB02G43630
- OB03G14740
- OB03G16040
- OB03G18980
- OB03G20540
- OB03G37990
- OB05G33690
- OB06G19190
- OB06G19260
- OB09G14720
- OB09G23410
- OB10G17880
